Organism: Medicago truncatula
Source: MapMan bin assignment (PLAZA 5.0)

RRNA (42):
Medtr0011s0330 Medtr0072s0050 Medtr1g012990 Medtr1g036430 Medtr1g094190 Medtr1g107495 Medtr1g114000 Medtr2g012650 Medtr2g036890 Medtr2g067220 Medtr2g090095 Medtr3g007750 Medtr4g007420 Medtr4g070910 Medtr4g074160 Medtr4g074930 Medtr4g103790 Medtr4g114330 Medtr4g120470 Medtr4g127640 Medtr4g133100 Medtr5g010260 Medtr5g021210 Medtr5g035810 Medtr5g089190
Medtr6g047580 Medtr6g086290 Medtr7g069430 Medtr7g076280 Medtr7g085640 Medtr7g097110 Medtr7g100820 Medtr7g116720 Medtr7g116780 Medtr7g117545 Medtr8g012995 Medtr8g028640 Medtr8g069770 Medtr8g080140 Medtr8g080150 Medtr8g098490 Medtr8g466490

Large ribosomal subunit (184):
Medtr0024s0220 Medtr0147s0070 Medtr0199s0040 Medtr0227s0020 Medtr0508s0010 Medtr0699s0010 Medtr0699s0020 Medtr1g009770 Medtr1g013070 Medtr1g022165 Medtr1g022385 Medtr1g023590 Medtr1g026090 Medtr1g034785 Medtr1g045410 Medtr1g047010 Medtr1g048030 Medtr1g054300 Medtr1g059690 Medtr1g060600 Medtr1g061160 Medtr1g063190 Medtr1g064500 Medtr1g066990 Medtr1g067490
Medtr1g069585 Medtr1g069905 Medtr1g075720 Medtr1g077160 Medtr1g080390 Medtr1g083430 Medtr1g083460 Medtr1g087910 Medtr1g088450 Medtr1g088670 Medtr1g098540 Medtr1g100960 Medtr1g105880 Medtr1g108290 Medtr1g110560 Medtr1g115545 Medtr2g006020 Medtr2g006170 Medtr2g007780 Medtr2g008180 Medtr2g008870 Medtr2g012450 Medtr2g014220 Medtr2g018680 Medtr2g019720
Medtr2g035930 Medtr2g038250 Medtr2g066750 Medtr2g078050 Medtr2g078290 Medtr2g079510 Medtr2g084925 Medtr2g085085 Medtr2g086500 Medtr2g090910 Medtr2g094300 Medtr2g096340 Medtr2g098000 Medtr2g100410 Medtr2g101900 Medtr3g007690 Medtr3g007700 Medtr3g046320 Medtr3g062600 Medtr3g064880 Medtr3g070930 Medtr3g077050 Medtr3g078653 Medtr3g085490 Medtr3g088865
Medtr3g092130 Medtr3g092600 Medtr3g093110 Medtr3g094230 Medtr3g094570 Medtr3g094860 Medtr3g106310 Medtr3g108280 Medtr3g118030 Medtr3g460700 Medtr4g008160 Medtr4g020470 Medtr4g050490 Medtr4g055270 Medtr4g059400 Medtr4g062410 Medtr4g063060 Medtr4g068040 Medtr4g072410 Medtr4g074260 Medtr4g075050 Medtr4g080740 Medtr4g081850 Medtr4g094308 Medtr4g094398
Medtr4g099160 Medtr4g103340 Medtr4g103760 Medtr4g107030 Medtr4g119340 Medtr4g119380 Medtr4g119670 Medtr4g120770 Medtr4g121870 Medtr4g121877 Medtr4g126220 Medtr4g127330 Medtr5g012930 Medtr5g015570 Medtr5g019130 Medtr5g021800 Medtr5g025120 Medtr5g026750 Medtr5g028350 Medtr5g033090 Medtr5g040570 Medtr5g061270 Medtr5g068780 Medtr5g081705 Medtr5g082180
Medtr5g083780 Medtr5g083790 Medtr5g088740 Medtr5g091120 Medtr5g091135 Medtr5g091890 Medtr5g096540 Medtr5g098090 Medtr6g033410 Medtr6g053730 Medtr6g065670 Medtr6g085170 Medtr6g091630 Medtr7g007920 Medtr7g010150 Medtr7g016970 Medtr7g021030 Medtr7g023260 Medtr7g027235 Medtr7g053180 Medtr7g057770 Medtr7g059170 Medtr7g069390 Medtr7g070240 Medtr7g076940
Medtr7g080090 Medtr7g098290 Medtr7g099170 Medtr7g100040 Medtr7g100280 Medtr7g105080 Medtr7g106650 Medtr7g107420 Medtr7g108805 Medtr7g108955 Medtr7g111590 Medtr7g112770 Medtr7g112880 Medtr7g118060 Medtr8g007485 Medtr8g010330 Medtr8g015570 Medtr8g018150 Medtr8g018890 Medtr8g023820 Medtr8g024350 Medtr8g028125 Medtr8g046140 Medtr8g054430 Medtr8g069460
Medtr8g075400 Medtr8g079485 Medtr8g080460 Medtr8g085740 Medtr8g089790 Medtr8g091910 Medtr8g098940 Medtr8g101980 Medtr8g467460

Small ribosomal subunit (137):
Medtr6g013210, Medtr7g107380, Medtr2g029940, Medtr5g010025, Medtr3g005430, Medtr7g092720, Medtr5g012890, Medtr4g006830, Medtr1g017780, Medtr5g018940, Medtr6g043210, Medtr7g053450, Medtr2g066050, Medtr5g087910, Medtr4g034030, Medtr1g070450, Medtr1g090650, Medtr3g094220, Medtr3g115330, Medtr3g019370, Medtr1g044660, Medtr2g101620, Medtr6g021670, Medtr7g076230, Medtr5g012610,
Medtr1g064300, Medtr7g076530, Medtr7g100720, Medtr4g021290, Medtr4g094615, Medtr8g105110, Medtr4g024265, Medtr7g107400, Medtr7g091790, Medtr4g081180, Medtr8g085830, Medtr8g052030, Medtr1g111970, Medtr1g111450, Medtr8g076830, Medtr4g105590, Medtr5g011910, Medtr4g051625, Medtr8g105340, Medtr8g012325, Medtr1g090877, Medtr5g092370, Medtr7g069950, Medtr1g054310, Medtr8g093770,
Medtr5g097200, Medtr4g105700, Medtr2g029270, Medtr1g089260, Medtr5g025980, Medtr4g096790, Medtr4g100900, Medtr2g009800, Medtr1g081410, Medtr5g006440, Medtr1g058250, Medtr3g117040, Medtr1g054710, Medtr8g012330, Medtr2g085090, Medtr1g023000, Medtr1g032450, Medtr5g078780, Medtr1g110810, Medtr7g114640, Medtr3g012040, Medtr2g436800, Medtr2g086610, Medtr4g102170, Medtr8g040740,
Medtr1g492710, Medtr4g108310, Medtr4g075450, Medtr2g014030, Medtr8g106080, Medtr8g058740, Medtr2g019670, Medtr1g442820, Medtr6g015615, Medtr3g061130, Medtr8g089765, Medtr3g095810, Medtr7g067490, Medtr1g105415, Medtr8g098850, Medtr1g098220, Medtr1g068965, Medtr4g132340, Medtr4g022890, Medtr6g052140, Medtr5g075240, Medtr6g093060, Medtr8g085800, Medtr7g108730, Medtr4g088595,
Medtr3g013635, Medtr4g116410, Medtr4g094380, Medtr2g015680, Medtr1g091057, Medtr4g123597, Medtr5g020190, Medtr8g106020, Medtr7g061155, Medtr4g085580, Medtr6g052220, Medtr8g088060, Medtr1g106755, Medtr6g013410, Medtr4g016670, Medtr4g024550, Medtr1g022960, Medtr0157s0070, Medtr6g085000, Medtr8g014080, Medtr4g014590, Medtr8g102530, Medtr8g101910, Medtr4g094598, Medtr1g098170,
Medtr4g117470, Medtr5g033960, Medtr5g005130, Medtr7g053160, Medtr3g005450, Medtr4g070600, Medtr1g442830, Medtr1g066860, Medtr1g103100, Medtr8g106790, Medtr3g113240, Medtr1g017880

Assembly (1):
Medtr3g013960

MapMan bin: Protein biosynthesis > ribosome biogenesis
Identifier: 17.1
Parent bin: Protein biosynthesis
Child terms with annotated genes: Protein biosynthesis > ribosome biogenesis > rRNA biosynthesis (42); Protein biosynthesis > ribosome biogenesis > large ribosomal subunit (LSU) (184); Protein biosynthesis > ribosome biogenesis > small ribosomal subunit (SSU) (137); Protein biosynthesis > ribosome biogenesis > ribosome assembly (1)
